C5-Branched dibasic acid metabolism - Phyllobacterium zundukense
KEGG pathway pht00660
Organism: Phyllobacterium zundukense (Prokaryotes > Bacteria > Alphaproteobacteria > Phyllobacterium)
The steps and any description are KEGG's general ones. This genome's genes are matched to them by orthology.
Class: Metabolism > Carbohydrate metabolism

Isoleucine biosynthesis, pyruvate => 2-oxobutanoate (module M00535, partly present)
Step 1: Pyruvate => (R)-2-Methylmalate. Reaction R07399. No gene is listed for this step.
Step 2: (R)-2-Methylmalate <=> 2-Methylmaleate. (R)-2-Methylmalate <=> 2-Methylmaleate + H2O (R03896, EC 4.2.1.35). Catalysed by 3-isopropylmalate/(R)-2-methylmalate dehydratase large subunit: BLM14_19280; 3-isopropylmalate/(R)-2-methylmalate dehydratase small subunit: BLM14_18985.
Step 3: 2-Methylmaleate <=> D-erythro-3-Methylmalate. 2-Methylmaleate + H2O <=> D-erythro-3-Methylmalate (R03898, EC 4.2.1.35). Catalysed by 3-isopropylmalate/(R)-2-methylmalate dehydratase large subunit: BLM14_19280; 3-isopropylmalate/(R)-2-methylmalate dehydratase small subunit: BLM14_18985.
Step 4: D-erythro-3-Methylmalate <=> 2-Oxobutanoate. 2-Oxobutanoate + CO2 + NADH + H+ <=> D-erythro-3-Methylmalate + NAD+ (R00994, EC 1.1.1.85). Catalysed by 3-isopropylmalate dehydrogenase: BLM14_18995.

Further reactions
Pyruvate => Parapyruvate. Parapyruvate <=> 2 Pyruvate (R00008, EC 4.1.3.17). Catalysed by 4-hydroxy-4-methyl-2-oxoglutarate aldolase: BLM14_16015, BLM14_22970.
Pyruvate => (S)-2-Acetolactate. (S)-2-Acetolactate + CO2 <=> 2 Pyruvate (R00226, EC 2.2.1.6). Catalysed by acetolactate synthase I/II/III large subunit: BLM14_04660, BLM14_05120, BLM14_07950, BLM14_22100, BLM14_25705; acetolactate synthase I/III small subunit: BLM14_05125.
Propanoyl-CoA + Glyoxylate <=> L-erythro-3-Methylmalyl-CoA (R00934, EC 4.1.3.24). Catalysed by malyl-CoA/(S)-citramalyl-CoA lyase: BLM14_27150.
Itaconate <=> Itaconyl-CoA. ATP + Itaconate + CoA <=> ADP + Orthophosphate + Itaconyl-CoA (R02404, EC 6.2.1.5). Catalysed by succinyl-CoA synthetase alpha subunit: BLM14_19205; succinyl-CoA synthetase beta subunit: BLM14_19200.
(3S)-Citramalyl-CoA <=> Pyruvate. (3S)-Citramalyl-CoA <=> Acetyl-CoA + Pyruvate (R00237, EC 4.1.3.25). Catalysed by malyl-CoA/(S)-citramalyl-CoA lyase: BLM14_27150.
